Thiamine diphosphate biosynthesis in Cronobacter turicensis z3032

Class: Cofactor biosynthesis. Proteins placed by automatic annotation (unreviewed entries).

Sub-pathway: 4-methyl-5-(2-phosphoethyl)-thiazole from 5-(2-hydroxyethyl)-4-methylthiazole
Step 1 of 1: hydroxyethylthiazole kinase (EC 2.7.1.50). Genes: thiM (Ctu_27800, C9XW05)
  5-(2-hydroxyethyl)-4-methylthiazole + ATP = 4-methyl-5-(2-phosphooxyethyl)-thiazole + ADP + H(+) [RHEA:24212]

Sub-pathway: thiamine phosphate from 4-amino-2-methyl-5-diphosphomethylpyrimidine and 4-methyl-5-(2-phosphoethyl)-thiazole
Step 1 of 1: thiamine phosphate synthase (EC 2.5.1.3). Genes: thiE (Ctu_03040, C9XTD9)
  2-[(2R,5Z)-2-carboxy-4-methylthiazol-5(2H)-ylidene]ethyl phosphate + 4-amino-2-methyl-5-(diphosphooxymethyl)pyrimidine + 2 H(+) = thiamine phosphate + CO2 + diphosphate [RHEA:47844]
  4-methyl-5-(2-phosphooxyethyl)-thiazole + 4-amino-2-methyl-5-(diphosphooxymethyl)pyrimidine + H(+) = thiamine phosphate + diphosphate [RHEA:22328]
  2-(2-carboxy-4-methylthiazol-5-yl)ethyl phosphate + 4-amino-2-methyl-5-(diphosphooxymethyl)pyrimidine + 2 H(+) = thiamine phosphate + CO2 + diphosphate [RHEA:47848]

Sub-pathway: thiamine phosphate from thiamine
Step 1 of 1: thiamine kinase (EC 2.7.1.89). Genes: thiK (Ctu_16850, C9Y1J5)
  thiamine + ATP = thiamine phosphate + ADP + H(+) [RHEA:12012]

Sub-pathway: thiamine diphosphate from thiamine phosphate
Step 1 of 1: thiamine-phosphate kinase (EC 2.7.4.16). Genes: thiL (Ctu_09940, C9XX79)
  thiamine phosphate + ATP = thiamine diphosphate + ADP [RHEA:15913]

Not placed at a step:
Member: tRNA uracil 4-sulfurtransferase (EC 2.8.1.4). Genes: thiI (Ctu_09990, C9XX84)
  [ThiI sulfur-carrier protein]-S-sulfanyl-L-cysteine + a uridine in tRNA + 2 reduced [2Fe-2S]-[ferredoxin] + ATP + H(+) = [ThiI sulfur-carrier protein]-L-cysteine + a 4-thiouridine in tRNA + 2 oxidized [2Fe-2S]-[ferredoxin] + AMP + diphosphate [RHEA:24176]
  [ThiS sulfur-carrier protein]-C-terminal Gly-Gly-AMP + S-sulfanyl-L-cysteinyl-[cysteine desulfurase] + AH2 = [ThiS sulfur-carrier protein]-C-terminal-Gly-aminoethanethioate + L-cysteinyl-[cysteine desulfurase] + A + AMP + 2 H(+) [RHEA:43340]
Member: phosphomethylpyrimidine synthase (EC 4.1.99.17). Genes: thiC (Ctu_03050, C9XTE0)
  5-amino-1-(5-phospho-beta-D-ribosyl)imidazole + S-adenosyl-L-methionine = 4-amino-2-methyl-5-(phosphooxymethyl)pyrimidine + CO + 5'-deoxyadenosine + formate + L-methionine + 3 H(+) [RHEA:24840]
Member: thiazole synthase (EC 2.8.1.10). Genes: thiG (Ctu_03010, C9XTD6)
  [ThiS sulfur-carrier protein]-C-terminal-Gly-aminoethanethioate + 2-iminoacetate + 1-deoxy-D-xylulose 5-phosphate = [ThiS sulfur-carrier protein]-C-terminal Gly-Gly + 2-[(2R,5Z)-2-carboxy-4-methylthiazol-5(2H)-ylidene]ethyl phosphate + 2 H2O + H(+) [RHEA:26297]
Other members. Genes: thiD (Ctu_27790, C9XW04)
